3-deoxy-D-manno-octulosonate biosynthesis in Apibacter mensalis

Class: Carbohydrate biosynthesis. Proteins placed by automatic annotation (unreviewed entries).

Sub-pathway: 3-deoxy-D-manno-octulosonate from D-ribulose 5-phosphate
Step 2 of 3: 3-deoxy-8-phosphooctulonate synthase (EC 2.5.1.55). Genes: Ga0061079_11082 (A0A0X3ASF0)
  D-arabinose 5-phosphate + phosphoenolpyruvate + H2O = 3-deoxy-alpha-D-manno-2-octulosonate-8-phosphate + phosphate [RHEA:14053]
